A KEGG organism pathway
Organism: Propithecus coquereli (Coquerel's sifaka) (Eukaryotes > Animals > Mammals > Primates)
Projected from a reference pathway through KEGG orthologs, so not all of it need apply to this organism.

## Interactions and regulation (reference wiring, genes placed by orthology)
- Key: -> activation, -| inhibition, => induced expression, =| repressed expression, --- binding, -+- dissociation, ..> indirect effect, -/- lost interaction, ... state change.
- TSHB/CGA -> TSHR
- TSHR -> GNAS/105820083 [GNAS]; GNAQ
- GNAQ -> PLCB1 group (PLCB1, PLCB4, PLCB2, PLCB3)
- PLCB1 group -> Diacylglycerol; D-myo-Inositol 1,4,5-trisphosphate
- D-myo-Inositol 1,4,5-trisphosphate -> ITPR1/ITPR2/ITPR3
- Diacylglycerol -> PRKCA/PRKCB/PRKCG
- PRKCA/PRKCB/PRKCG -> PAX8; CREB1 group (CREB1, ATF2, ATF4, CREB3L2, CREB3L1, CREB3L3, CREB3, CREB3L4, ATF6B, 105807372 [CREB5])
- CREB1 group => TG
- PAX8 => TG
- GNAS/105820083 [GNAS] -> ADCY1 group (ADCY1, ADCY2, ADCY3, ADCY4, ADCY5, ADCY6, ADCY7, ADCY8, ADCY9)
- ADCY1 group -> 3',5'-Cyclic AMP
- 3',5'-Cyclic AMP -> PRKACA/PRKACB
- PRKACA/PRKACB -> PAX8; CREB1 group
- ASGR1/ASGR2 --- TG
- DUOXA2 -> DUOX1/DUOX2
- 3-Iodo-L-tyrosine --- TG
- 3,5-Diiodo-L-tyrosine --- TG
- Triiodothyronine --- TG
- Thyroxine --- TG
- LRP2 --- TG

## Genes
- GSR (105813776): glutathione reductase, mitochondrial [K00383; EC 1.8.1.7]
- TPO (105824646): thyroid peroxidase isoform X1 [K00431; EC 1.11.1.8]
- GPX7 (105806291): glutathione peroxidase 7 [K00432; EC 1.11.1.9]
- GPX1 (105819291): glutathione peroxidase 1 [K00432; EC 1.11.1.9]
- GPX2 (105819851): glutathione peroxidase 2 [K00432; EC 1.11.1.9]
- GPX3 (105821573): glutathione peroxidase 3 [K00432; EC 1.11.1.9]
- GPX6 (105826365): glutathione peroxidase 6 [K00432; EC 1.11.1.9]
- GPX5 (105826377): epididymal secretory glutathione peroxidase isoform X1 [K00432; EC 1.11.1.9]
- FXYD2 (105819248): sodium/potassium-transporting ATPase subunit gamma isoform X1 [K01538]
- ATP1A3 (105817611): sodium/potassium-transporting ATPase subunit alpha-3 isoform X1 [K01539; EC 7.2.2.13]
- ATP1A1 (105821702): sodium/potassium-transporting ATPase subunit alpha-1 [K01539; EC 7.2.2.13]
- ATP1A4 (105824454): sodium/potassium-transporting ATPase subunit alpha-4 [K01539; EC 7.2.2.13]
- ATP1A2 (105824455): sodium/potassium-transporting ATPase subunit alpha-2 isoform X1 [K01539; EC 7.2.2.13]
- ATP1B3 (105812878): sodium/potassium-transporting ATPase subunit beta-3 [K01540]
- ATP1B2 (105819396): sodium/potassium-transporting ATPase subunit beta-2 [K01540]
- ATP1B1 (105821129): sodium/potassium-transporting ATPase subunit beta-1 [K01540]
- ATP1B4 (105825168): protein ATP1B4 isoform X1 [K01540]
- PRKCA (105820421): protein kinase C alpha type [K02677; EC 2.7.11.13]
- TSHR (105819792): thyrotropin receptor [K04249]
- PRKACA (105807940): cAMP-dependent protein kinase catalytic subunit alpha isoform X1 [K04345; EC 2.7.11.11]
- PRKACB (105823839): cAMP-dependent protein kinase catalytic subunit beta isoform X1 [K04345; EC 2.7.11.11]
- ATF4 (105805232): cyclic AMP-dependent transcription factor ATF-4 [K04374]
- ATF2 (105815570): cyclic AMP-dependent transcription factor ATF-2 isoform X1 [K04450]
- 105820083: neuroendocrine secretory protein 55-like [K04632]
- GNAS (105820084): guanine nucleotide-binding protein G(s) subunit alpha isoforms XLas isoform X1 [K04632]
- GNAQ (105815495): guanine nucleotide-binding protein G(q) subunit alpha [K04634]
- ITPR1 (105812706): inositol 1,4,5-trisphosphate receptor type 1 isoform X1 [K04958]
- ITPR2 (105807599): inositol 1,4,5-trisphosphate receptor type 2 [K04959]
- ITPR3 (105821681): inositol 1,4,5-trisphosphate receptor type 3 [K04960]
- TSHB (105810584): thyrotropin subunit beta [K05251]
- PLCB1 (105806167): LOW QUALITY PROTEIN: 1-phosphatidylinositol 4,5-bisphosphate phosphodiesterase beta-1 [K05858; EC 3.1.4.11]
- PLCB4 (105806182): 1-phosphatidylinositol 4,5-bisphosphate phosphodiesterase beta-4 isoform X1 [K05858; EC 3.1.4.11]
- PLCB2 (105814456): 1-phosphatidylinositol 4,5-bisphosphate phosphodiesterase beta-2 [K05858; EC 3.1.4.11]
- PLCB3 (105827297): 1-phosphatidylinositol 4,5-bisphosphate phosphodiesterase beta-3 isoform X1 [K05858; EC 3.1.4.11]
- CREB1 (105823945): cyclic AMP-responsive element-binding protein 1 [K05870]
- LRP2 (105815531): low-density lipoprotein receptor-related protein 2 [K06233]
- ADCY1 (105812499): adenylate cyclase type 1 [K08041; EC 4.6.1.1]
- ADCY2 (105821322): adenylate cyclase type 2 [K08042; EC 4.6.1.1]
- ADCY3 (105816960): adenylate cyclase type 3 [K08043; EC 4.6.1.1]
- ADCY4 (105812764): adenylate cyclase type 4 [K08044; EC 4.6.1.1]
- ADCY5 (105808688): adenylate cyclase type 5 [K08045; EC 4.6.1.1]
- ADCY6 (105818188): adenylate cyclase type 6 [K08046; EC 4.6.1.1]
- ADCY7 (105808848): adenylate cyclase type 7 [K08047; EC 4.6.1.1]
- ADCY8 (105813348): adenylate cyclase type 8 isoform X1 [K08048; EC 4.6.1.1]
- ADCY9 (105813177): adenylate cyclase type 9 isoform X1 [K08049; EC 4.6.1.1]
- CANX (105823264): calnexin [K08054]
- CGA (105805309): glycoprotein hormones alpha chain [K08522]
- 105807372: cyclic AMP-responsive element-binding protein 5 isoform X1 [K09047]
- CREB3L2 (105809025): cyclic AMP-responsive element-binding protein 3-like protein 2 [K09048]
- CREB3L1 (105811104): cyclic AMP-responsive element-binding protein 3-like protein 1 [K09048]
- CREB3L3 (105811984): cyclic AMP-responsive element-binding protein 3-like protein 3 [K09048]
- CREB3 (105820021): cyclic AMP-responsive element-binding protein 3 [K09048]
- CREB3L4 (105821904): cyclic AMP-responsive element-binding protein 3-like protein 4 [K09048]
- ATF6B (105817861): cyclic AMP-dependent transcription factor ATF-6 beta isoform X1 [K09049]
- PAX8 (105820328): paired box protein Pax-8 isoform X1 [K09293]
- NKX2-1 (105821376): homeobox protein Nkx-2.1 [K09342]
- FOXE1 (105805396): forkhead box protein E1 [K09398]
- FOXE3 (105814068): forkhead box protein E3 [K09398]
- HSP90B1 (105815124): endoplasmin [K09487]
- HSPA5 (105806582): 78 kDa glucose-regulated protein [K09490; EC 5.6.1.10]
- PDIA4 (105824620): protein disulfide-isomerase A4 [K09582; EC 5.3.4.1]
- ASGR1 (105819435): asialoglycoprotein receptor 1 isoform X1 [K10063]
- ASGR2 (105819436): asialoglycoprotein receptor 2 [K10064]
- TG (105813392): thyroglobulin [K10809]
- DUOX1 (105814270): dual oxidase 1 [K13411; EC 1.6.3.1, 1.11.1.-]
- DUOX2 (105814287): dual oxidase 2 [K13411; EC 1.6.3.1, 1.11.1.-]
- SLC5A5 (105818128): solute carrier family 5 (sodium/iodide cotransporter), member 5 [K14385]
- SLC26A4 (105815188): pendrin [K14702]
- ALB (105822829): serum albumin [K16141]
- IYD (105819362): iodotyrosine dehalogenase 1 [K17231; EC 1.21.1.1]
- DUOXA2 (105814305): dual oxidase maturation factor 2 [K17232]
- PRKCB (105810946): protein kinase C beta type isoform X1 [K19662; EC 2.7.11.13]
- PRKCG (105809569): protein kinase C gamma type [K19663; EC 2.7.11.13]
- TTR (105820168): transthyretin [K20731]
- SERPINA7 (105810823): thyroxine-binding globulin [K20734]

This pathway is Thyroid hormone synthesis - Propithecus coquereli (Coquerel's sifaka).
KEGG pathway pcoq04918
Class: Organismal Systems > Endocrine system
